Organism: Blastococcus saxobsidens DD2. Proteins placed by automatic annotation (unreviewed entries).

Sub-pathway: N(2)-acetyl-L-ornithine from L-glutamate
Step 1 of 4: amino-acid N-acetyltransferase (EC 2.3.1.1); glutamate N-acetyltransferase (EC 2.3.1.35). Genes: argJ (BLASA_2444, H6RWC9)
  L-glutamate + acetyl-CoA = N-acetyl-L-glutamate + CoA + H(+) [RHEA:24292]
  N(2)-acetyl-L-ornithine + L-glutamate = N-acetyl-L-glutamate + L-ornithine [RHEA:15349]
Step 2 of 4: acetylglutamate kinase (EC 2.7.2.8). Genes: argB (BLASA_2445, H6RWD0)
  N-acetyl-L-glutamate + ATP = N-acetyl-L-glutamyl 5-phosphate + ADP [RHEA:14629]
Step 3 of 4: N-acetyl-gamma-glutamyl-phosphate reductase (EC 1.2.1.38). Genes: argC (BLASA_2443, H6RWC8)
  N-acetyl-L-glutamate 5-semialdehyde + phosphate + NADP(+) = N-acetyl-L-glutamyl 5-phosphate + NADPH + H(+) [RHEA:21588]
Step 4 of 4: acetylornithine transaminase (EC 2.6.1.11). Genes: argD (BLASA_2446, H6RWD1)
  N(2)-acetyl-L-ornithine + 2-oxoglutarate = N-acetyl-L-glutamate 5-semialdehyde + L-glutamate [RHEA:18049]

Sub-pathway: carbamoyl phosphate from bicarbonate
Step 1 of 1: carbamoyl-phosphate synthase (glutamine-hydrolyzing) (EC 6.3.5.5). Genes: carA (BLASA_2362, H6RVJ1)
  hydrogencarbonate + L-glutamine + 2 ATP + H2O = carbamoyl phosphate + L-glutamate + 2 ADP + phosphate + 2 H(+) [RHEA:18633]
  L-glutamine + H2O = L-glutamate + NH4(+) [RHEA:15889]
Step 1 of 1: carbamoyl-phosphate synthase (glutamine-hydrolyzing) (EC 6.3.5.5); carbamoyl-phosphate synthase (ammonia) (EC 6.3.4.16). Genes: carB (BLASA_2363, H6RVJ2)
  hydrogencarbonate + L-glutamine + 2 ATP + H2O = carbamoyl phosphate + L-glutamate + 2 ADP + phosphate + 2 H(+) [RHEA:18633]
  hydrogencarbonate + NH4(+) + 2 ATP = carbamoyl phosphate + 2 ADP + phosphate + 2 H(+) [RHEA:18029]

Sub-pathway: L-arginine from L-ornithine and carbamoyl phosphate
Step 2 of 3: argininosuccinate synthase (EC 6.3.4.5). Genes: argG (BLASA_3111, H6RPC1)
  L-citrulline + L-aspartate + ATP = 2-(N(omega)-L-arginino)succinate + AMP + diphosphate + H(+) [RHEA:10932]
Step 3 of 3: argininosuccinate lyase (EC 4.3.2.1). Genes: argH (BLASA_2449, H6RWD4)
  2-(N(omega)-L-arginino)succinate = fumarate + L-arginine [RHEA:24020]

Not placed at a step:
Other members. Genes: argR (BLASA_2448, H6RWD3)

Pathway: L-arginine biosynthesis (amino-acid biosynthesis) in Blastococcus saxobsidens DD2.
